Pathway: RNA polymerase - Colwellia sp. PAMC 21821
KEGG pathway colw03020
Organism: Colwellia sp. PAMC 21821 (Prokaryotes > Bacteria > other Gammaproteobacteria > Colwellia)
Projected from a reference pathway through KEGG orthologs, so not all of it need apply to this organism.
Class: Genetic Information Processing > Transcription

## Genes
rpoB (A3Q33_07180): DNA-directed RNA polymerase subunit beta [K03043; EC 2.7.7.6]
A3Q33_07175: DNA-directed RNA polymerase subunit beta' [K03046; EC 2.7.7.6]
A3Q33_09505: DNA-directed RNA polymerase subunit alpha [K03040; EC 2.7.7.6]
rpoZ (A3Q33_07610): DNA-directed RNA polymerase subunit omega [K03060; EC 2.7.7.6]
